N-acetylmuramate degradation in Novipirellula galeiformis

Class: Amino-sugar metabolism. Proteins placed by automatic annotation (unreviewed entries).

Member: N-acetylmuramic acid 6-phosphate etherase (EC 4.2.1.126). Genes: murQ (Pla52o_49900, A0A5C6C0S4)
  N-acetyl-D-muramate 6-phosphate + H2O = N-acetyl-D-glucosamine 6-phosphate + (R)-lactate [RHEA:26410]
